Nucleotide metabolism > pyrimidines > phosphotransfers > uridylate kinase
Cenchrus purpureus, MapMan bin assignment (PLAZA 5.0)

Identifier: 6.2.3.1
Parent bin: Nucleotide metabolism > pyrimidines > phosphotransfers

Genes assigned to this bin (15):
- GWHGAORA039829
- GWHGAORA058284
- GWHGAORA061002
- GWHGAORA004990
- GWHGAORA003898
- GWHGAORA004917
- GWHGAORA025473
- GWHGAORA015258
- GWHGAORA060989
- GWHGAORA017680
- GWHGAORA036767
- GWHGAORA039858
- GWHGAORA017687
- GWHGAORA053932
- GWHGAORA011849
